Organism: Oryza sativa ssp. indica
Source: MapMan bin assignment (PLAZA 5.0)

Genes assigned to this bin (1):
- OsR498G0511186000.01

MapMan bin: Coenzyme metabolism > tetrahydrofolate metabolism > gamma-glutamyl hydrolase (GGH)
Identifier: 7.5.8
Parent bin: Coenzyme metabolism > tetrahydrofolate metabolism
